Organism: Lotus japonicus
Source: MapMan bin assignment (PLAZA 5.0)

Genes assigned to this bin (6):
Lj4g0019530, Lj4g0004397, Lj3g0006622, Lj3g0025759, Lj1g0006854, LjContig00312_ERROPOS870357g0025973

MapMan bin: Cell cycle organisation > cytokinesis > phragmoplast disassembly > NACK-PQR signalling pathway > MAP-kinase (NRK/MPK)
Identifier: 13.4.4.1.4
Parent bin: Cell cycle organisation > cytokinesis > phragmoplast disassembly > NACK-PQR signalling pathway
